# Peptidoglycan biosynthesis - Bombiscardovia apis
KEGG pathway bapk00550
Organism: Bombiscardovia apis (Prokaryotes > Bacteria > Actinomycetota > Bombiscardovia)
Genes are placed on KEGG's reference pathway by orthology. The organism may not use every step.
Only part of this genome's gene assignments is listed here.
Class: Metabolism > Glycan biosynthesis and metabolism

Peptidoglycan is a macromolecule made of long aminosugar strands cross-linked by short peptides. It forms the cell wall in bacteria surrounding the cytoplasmic membrane. The glycan strands are typically comprised of repeating N-acetylglucosamine (GlcNAc) and N-acetylmuramic acid (MurNAc) disaccharides. Each MurNAc is linked to a peptide of three to five amino acid residues. Disaccharide subunits are first assembled on the cytoplasmic side of the bacterial membrane on a polyisoprenoid anchor (lipid I and II). Polymerization of disaccharide subunits by transglycosylases and cross-linking of glycan strands by transpeptidases occur on the other side of the membrane. Bacterial cell wall biosynthesis inhibitors form a major class of antibiotics.

Reactions
- UDP-N-acetyl-alpha-D-glucosamine => UDP-N-acetyl-3-(1-carboxyvinyl)-D-glucosamine. Phosphoenolpyruvate + UDP-N-acetyl-alpha-D-glucosamine <=> UDP-N-acetyl-3-(1-carboxyvinyl)-D-glucosamine + Orthophosphate (R00660, EC 2.5.1.7). Catalysed by UDP-N-acetylglucosamine 1-carboxyvinyltransferase: murA (KIMH_02590).
- UDP-N-acetyl-3-(1-carboxyvinyl)-D-glucosamine => UDP-N-acetylmuramate. UDP-N-acetylmuramate + NAD+ <=> UDP-N-acetyl-3-(1-carboxyvinyl)-D-glucosamine + NADH + H+ (R03191, EC 1.3.1.98). Catalysed by UDP-N-acetylmuramate dehydrogenase: murB (KIMH_12870).
- UDP-N-acetylmuramate => UDP-N-acetylmuramoyl-L-alanine. ATP + UDP-N-acetylmuramate + L-Alanine <=> ADP + Orthophosphate + UDP-N-acetylmuramoyl-L-alanine (R03193, EC 6.3.2.8). Catalysed by UDP-N-acetylmuramate--alanine ligase: murC (KIMH_05080).
- UDP-N-acetylmuramoyl-L-alanine => UDP-N-acetylmuramoyl-L-alanyl-D-glutamate. ATP + UDP-N-acetylmuramoyl-L-alanine + D-Glutamate <=> ADP + Orthophosphate + UDP-N-acetylmuramoyl-L-alanyl-D-glutamate (R02783, EC 6.3.2.9). Catalysed by UDP-N-acetylmuramoylalanine--D-glutamate ligase: murD (KIMH_05050).
- UDP-N-acetylmuramoyl-L-alanyl-gamma-D-glutamyl-L-lysine + D-Alanyl-D-alanine => UDPMurNAc(oyl-L-Ala-D-gamma-Glu-L-Lys-D-Ala-D-Ala). ATP + UDP-N-acetylmuramoyl-L-alanyl-gamma-D-glutamyl-L-lysine + D-Alanyl-D-alanine <=> ADP + Orthophosphate + UDPMurNAc(oyl-L-Ala-D-gamma-Glu-L-Lys-D-Ala-D-Ala) (R04573, EC 6.3.2.10). Catalysed by UDP-N-acetylmuramoyl-tripeptide--D-alanyl-D-alanine ligase: murF (KIMH_05030).
- UDPMurNAc(oyl-L-Ala-D-gamma-Glu-L-Lys-D-Ala-D-Ala) + di-trans,poly-cis-Undecaprenyl phosphate => MurAc(oyl-L-Ala-D-gamma-Glu-L-Lys-D-Ala-D-Ala)-diphospho-undecaprenol. UDPMurNAc(oyl-L-Ala-D-gamma-Glu-L-Lys-D-Ala-D-Ala) + di-trans,poly-cis-Undecaprenyl phosphate <=> UMP + MurAc(oyl-L-Ala-D-gamma-Glu-L-Lys-D-Ala-D-Ala)-diphospho-undecaprenol (R05629, EC 2.7.8.13). Catalysed by phospho-N-acetylmuramoyl-pentapeptide-transferase: mraY (KIMH_05040).
- MurAc(oyl-L-Ala-D-gamma-Glu-L-Lys-D-Ala-D-Ala)-diphospho-undecaprenol => Undecaprenyl-diphospho-N-acetylmuramoyl-(N-acetylglucosamine)-L-alanyl-gamma-D-glutamyl-L-lysyl-D-alanyl-D-alanine. MurAc(oyl-L-Ala-D-gamma-Glu-L-Lys-D-Ala-D-Ala)-diphospho-undecaprenol + UDP-N-acetyl-alpha-D-glucosamine <=> Undecaprenyl-diphospho-N-acetylmuramoyl-(N-acetylglucosamine)-L-alanyl-gamma-D-glutamyl-L-lysyl-D-alanyl-D-alanine + UDP (R05662, EC 2.4.1.227). Catalysed by UDP-N-acetylglucosamine--N-acetylmuramyl-(pentapeptide) pyrophosphoryl-undecaprenol N-acetylglucosamine transferase: murG (KIMH_05070).
- Undecaprenyl-diphospho-N-acetylmuramoyl-(N-acetylglucosamine)-L-alanyl-gamma-D-glutamyl-L-lysyl-D-alanyl-D-alanine => Undecaprenyl-diphospho-N-acetylmuramoyl-(N-acetylglucosamine)-L-alanyl-D-isoglutaminyl-L-lysyl-D-alanyl-D-alanine. ATP + Undecaprenyl-diphospho-N-acetylmuramoyl-(N-acetylglucosamine)-L-alanyl-gamma-D-glutamyl-L-lysyl-D-alanyl-D-alanine + Ammonia <=> ADP + Orthophosphate + Undecaprenyl-diphospho-N-acetylmuramoyl-(N-acetylglucosamine)-L-alanyl-D-isoglutaminyl-L-lysyl-D-alanyl-D-alanine (R05030, EC 6.3.5.13). Catalysed by lipid II isoglutaminyl synthase (glutamine-hydrolysing): KIMH_14770; lipid II isoglutaminyl synthase (glutamine-hydrolysing): KIMH_14780.
- UDP-N-acetylmuramoyl-L-alanyl-D-glutamate => UDP-N-acetylmuramoyl-L-alanyl-gamma-D-glutamyl-meso-2,6-diaminopimelate. ATP + UDP-N-acetylmuramoyl-L-alanyl-D-glutamate + meso-2,6-Diaminoheptanedioate <=> ADP + Orthophosphate + UDP-N-acetylmuramoyl-L-alanyl-gamma-D-glutamyl-meso-2,6-diaminopimelate (R02788, EC 6.3.2.13). Catalysed by UDP-N-acetylmuramoyl-L-alanyl-D-glutamate--2,6-diaminopimelate ligase: mur (KIMH_09590).
- UDP-N-acetylmuramoyl-L-alanyl-gamma-D-glutamyl-meso-2,6-diaminopimelate + D-Alanyl-D-alanine => UDP-N-acetylmuramoyl-L-alanyl-D-glutamyl-6-carboxy-L-lysyl-D-alanyl-D-alanine. ATP + UDP-N-acetylmuramoyl-L-alanyl-gamma-D-glutamyl-meso-2,6-diaminopimelate + D-Alanyl-D-alanine <=> ADP + Orthophosphate + UDP-N-acetylmuramoyl-L-alanyl-D-glutamyl-6-carboxy-L-lysyl-D-alanyl-D-alanine (R04617, EC 6.3.2.10). Catalysed by UDP-N-acetylmuramoyl-tripeptide--D-alanyl-D-alanine ligase: murF.
- UDP-N-acetylmuramoyl-L-alanyl-D-glutamyl-6-carboxy-L-lysyl-D-alanyl-D-alanine + di-trans,poly-cis-Undecaprenyl phosphate => Undecaprenyl-diphospho-N-acetylmuramoyl-L-alanyl-D-glutamyl-meso-2,6-diaminopimeloyl-D-alanyl-D-alanine. UDP-N-acetylmuramoyl-L-alanyl-D-glutamyl-6-carboxy-L-lysyl-D-alanyl-D-alanine + di-trans,poly-cis-Undecaprenyl phosphate <=> UMP + Undecaprenyl-diphospho-N-acetylmuramoyl-L-alanyl-D-glutamyl-meso-2,6-diaminopimeloyl-D-alanyl-D-alanine (R05630, EC 2.7.8.13). Catalysed by phospho-N-acetylmuramoyl-pentapeptide-transferase: mraY.
- Undecaprenyl-diphospho-N-acetylmuramoyl-L-alanyl-D-glutamyl-meso-2,6-diaminopimeloyl-D-alanyl-D-alanine => Undecaprenyl-diphospho-N-acetylmuramoyl-(N-acetylglucosamine)-L-alanyl-D-glutamyl-meso-2,6-diaminopimeloyl-D-alanyl-D-alanine. Undecaprenyl-diphospho-N-acetylmuramoyl-L-alanyl-D-glutamyl-meso-2,6-diaminopimeloyl-D-alanyl-D-alanine + UDP-N-acetyl-alpha-D-glucosamine <=> Undecaprenyl-diphospho-N-acetylmuramoyl-(N-acetylglucosamine)-L-alanyl-D-glutamyl-meso-2,6-diaminopimeloyl-D-alanyl-D-alanine + UDP (R05032, EC 2.4.1.227). Catalysed by UDP-N-acetylglucosamine--N-acetylmuramyl-(pentapeptide) pyrophosphoryl-undecaprenol N-acetylglucosamine transferase: murG.
- UDP-N-acetyl-3-(1-carboxyvinyl)-D-glucosamine => UDP-N-acetylmuramate. UDP-N-acetylmuramate + NADP+ <=> UDP-N-acetyl-3-(1-carboxyvinyl)-D-glucosamine + NADPH + H+ (R03192, EC 1.3.1.98). Catalysed by UDP-N-acetylmuramate dehydrogenase: murB.
- D-Alanine <=> D-Alanyl-D-alanine. ATP + 2 D-Alanine <=> ADP + Orthophosphate + D-Alanyl-D-alanine (R01150, EC 6.3.2.4). Catalysed by D-alanine-D-alanine ligase: ddlA_1 (KIMH_02620), ddlA_2 (KIMH_15400).
- trans,trans-Farnesyl diphosphate => di-trans,poly-cis-Undecaprenyl diphosphate. trans,trans-Farnesyl diphosphate + 8 Isopentenyl diphosphate <=> di-trans,poly-cis-Undecaprenyl diphosphate + 8 Diphosphate (R06447, EC 2.5.1.31). Catalysed by undecaprenyl diphosphate synthase: uppS (KIMH_04650).
- di-trans,poly-cis-Undecaprenyl diphosphate => di-trans,poly-cis-Undecaprenyl phosphate. di-trans,poly-cis-Undecaprenyl diphosphate + H2O <=> di-trans,poly-cis-Undecaprenyl phosphate + Orthophosphate (R05627, EC 3.6.1.27). Catalysed by undecaprenyl-diphosphatase: uppP (KIMH_08090).

Other genes on the map
- ftsI (KIMH_05010): cell division protein [K03587; EC 3.4.16.4]
- rodA (KIMH_00550): peptidoglycan glycosyltransferase [K03588; EC 2.4.99.28]
- fstW (KIMH_05060): peptidoglycan glycosyltransferase [K03588; EC 2.4.99.28]
- pbp (KIMH_00540): penicillin-binding protein A [K05364]
- KIMH_11490: D-alanyl-D-alanine carboxypeptidase [K07259; EC 3.4.16.4, 3.4.21.-]
